Organism: Mycolicibacterium tusciae. Proteins placed by automatic annotation (unreviewed entries).

Member: phosphatidylglycerol--prolipoprotein diacylglyceryl transferase (EC 2.5.1.145). Genes: lgt (BST47_26605, A0A1X0JGS6), lgt (BST47_00920, A0A1X0K020)
  L-cysteinyl-[prolipoprotein] + a 1,2-diacyl-sn-glycero-3-phospho-(1'-sn-glycerol) = an S-1,2-diacyl-sn-glyceryl-L-cysteinyl-[prolipoprotein] + sn-glycerol 1-phosphate + H(+) [RHEA:56712]

Pathway: lipoprotein biosynthesis (diacylglyceryl transfer) (protein modification) in Mycolicibacterium tusciae.
